Terpenoid backbone biosynthesis in Scardovia inopinata F0304
Subsystem of AGORA2 Scardovia inopinata F0304, a genome-scale metabolic model of Scardovia inopinata F0304, version 2.01. It holds 11 reactions and 1 gene.

reaction | equation | compartment | EC | gene rule | PMID
DXPS: 1-deoxy-D-xylulose 5-phosphate synthase | Glyceraldehyde 3-phosphate + H+ + Pyruvate -> CO2 + 1-deoxy-D-xylulose 5-phosphate | cytosol | 4.1.3.37 | - | -
DXPRIi: 1-deoxy-D-xylulose reductoisomerase | 1-deoxy-D-xylulose 5-phosphate + H+ + NADPH -> 2-C-methyl-D-erythritol 4-phosphate + NADP+ | cytosol | 1.1.1.267 | - | -
MEPCT: 2-C-methyl-D-erythritol 4-phosphate cytidylyltransferase | 2-C-methyl-D-erythritol 4-phosphate + CTP + H+ -> 4-(cytidine 5-diphospho)-2-C-methyl-D-erythritol + Diphosphate | cytosol | 2.7.7.60 | - | -
CDPMEK: 4-(cytidine 5-diphospho)-2-C-methyl-D-erythritol kinase | 4-(cytidine 5-diphospho)-2-C-methyl-D-erythritol + ATP -> 2-phospho-4-(cytidine 5-diphospho)-2-C-methyl-D-erythritol + ADP + H+ | cytosol | 2.7.1.148 | - | -
MECDPS: 2-C-methyl-D-erythritol 2,4-cyclodiphosphate synthase | 2-phospho-4-(cytidine 5-diphospho)-2-C-methyl-D-erythritol -> 2-C-methyl-D-erythritol 2,4-cyclodiphosphate + CMP | cytosol | 4.6.1.12 | - | -
MECDPDH2: 2C-methyl-D-erythritol 2,4 cyclodiphosphate dehydratase | 2-C-methyl-D-erythritol 2,4-cyclodiphosphate + NADH -> 1-hydroxy-2-methyl-2-(E)-butenyl 4-diphosphate + H2O + NAD+ | cytosol | 1.17.7.1 | - | -
DMPPS: 1-hydroxy-2-methyl-2-(E)-butenyl 4-diphosphate reductase (dmpp) | 1-hydroxy-2-methyl-2-(E)-butenyl 4-diphosphate + H+ + NADH -> Dimethylallyl diphosphate + H2O + NAD+ | cytosol | 1.17.1.2 | - | -
GGTT: geranylgeranyltranstransferase | 2-trans,6-trans,10-trans-geranylgeranyl diphosphate(3-) + Isopentenyl diphosphate -> all-trans-Pentaprenyl diphosphate + Diphosphate | cytosol | 2.5.1.81 | g.2728.peg.1244 | -
PPTT: trans-pentaprenyltranstransferase | Isopentenyl diphosphate + all-trans-Pentaprenyl diphosphate -> all-trans-Hexaprenyl diphosphate + Diphosphate | cytosol | 2.5.1.90 | g.2728.peg.1244 | -
HEXTT: trans-hexaprenyltranstransferase | all-trans-Hexaprenyl diphosphate + Isopentenyl diphosphate -> all-trans-Heptaprenyl diphosphate + Diphosphate | cytosol | 2.5.1.30 | g.2728.peg.1244 | -
HETT: all-trans-Heptaprenyltransferase | all-trans-Heptaprenyl diphosphate + Isopentenyl diphosphate -> all-trans-Octaprenyl diphosphate + Diphosphate | cytosol | 2.5.1.90 | g.2728.peg.1244 | -